Organism: Trifolium pratense
Source: MapMan bin assignment (PLAZA 5.0)

Genes assigned to this bin (1):
- TPR.G4886

MapMan bin: RNA biosynthesis > RNA polymerase III-dependent transcription > regulatory protein (MAF1)
Identifier: 15.4.7
Parent bin: RNA biosynthesis > RNA polymerase III-dependent transcription
